Pathway: Glyoxylate and dicarboxylate metabolism - Secondary endosymbiont of Ctenarytaina eucalypti
KEGG pathway sect00630
Organism: Secondary endosymbiont of Ctenarytaina eucalypti (Prokaryotes > Bacteria > Enterobacteria > unclassified aphid symbionts)
The steps and any description are KEGG's general ones. This genome's genes are matched to them by orthology.
Class: Metabolism > Carbohydrate metabolism

## Reactions
* Glycine => L-Serine. 5,10-Methylenetetrahydrofolate + Glycine + H2O <=> Tetrahydrofolate + L-Serine (R00945, EC 2.1.2.1). Catalysed by glycine hydroxymethyltransferase: A359_05390.
* Glycine => Ammonia. Glycine + Tetrahydrofolate + NAD+ <=> 5,10-Methylenetetrahydrofolate + Ammonia + CO2 + NADH + H+ (R01221, EC 1.4.1.27). Catalysed by dihydrolipoyl dehydrogenase: A359_05660.
